Organism: Jejuibacter calystegiae. Proteins placed by automatic annotation (unreviewed entries).

Sub-pathway: isopentenyl diphosphate from 1-deoxy-D-xylulose 5-phosphate
Step 1 of 6: 1-deoxy-D-xylulose-5-phosphate reductoisomerase (EC 1.1.1.267). Genes: ispC (FEM41_10020, A0A4P8YH02)
  2-C-methyl-D-erythritol 4-phosphate + NADP(+) = 1-deoxy-D-xylulose 5-phosphate + NADPH + H(+) [RHEA:13717]
Step 2 of 6: 2-C-methyl-D-erythritol 4-phosphate cytidylyltransferase (EC 2.7.7.60). Genes: ispD (FEM41_00130, A0A4P8YCH5)
  2-C-methyl-D-erythritol 4-phosphate + CTP + H(+) = 4-CDP-2-C-methyl-D-erythritol + diphosphate [RHEA:13429]
Step 3 of 6: 4-(cytidine 5'-diphospho)-2-C-methyl-D-erythritol kinase (EC 2.7.1.148). Genes: ispE (FEM41_19345, A0A4P8YLI0)
  4-CDP-2-C-methyl-D-erythritol + ATP = 4-CDP-2-C-methyl-D-erythritol 2-phosphate + ADP + H(+) [RHEA:18437]
Step 4 of 6: 2-C-methyl-D-erythritol 2,4-cyclodiphosphate synthase (EC 4.6.1.12). Genes: ispF (FEM41_00125, A0A4P8YEW3)
  4-CDP-2-C-methyl-D-erythritol 2-phosphate = 2-C-methyl-D-erythritol 2,4-cyclic diphosphate + CMP [RHEA:23864]
Step 5 of 6: (E)-4-hydroxy-3-methylbut-2-enyl-diphosphate synthase (flavodoxin) (EC 1.17.7.3). Genes: ispG (FEM41_23425, A0A4P8YQ14)
  (2E)-4-hydroxy-3-methylbut-2-enyl diphosphate + oxidized [flavodoxin] + H2O + 2 H(+) = 2-C-methyl-D-erythritol 2,4-cyclic diphosphate + reduced [flavodoxin] [RHEA:43604]
Step 6 of 6: 4-hydroxy-3-methylbut-2-enyl diphosphate reductase (EC 1.17.7.4). Genes: ispH (FEM41_09260, A0A4P8YMN9)
  isopentenyl diphosphate + 2 oxidized [2Fe-2S]-[ferredoxin] + H2O = (2E)-4-hydroxy-3-methylbut-2-enyl diphosphate + 2 reduced [2Fe-2S]-[ferredoxin] + 2 H(+) [RHEA:24488]
  dimethylallyl diphosphate + 2 oxidized [2Fe-2S]-[ferredoxin] + H2O = (2E)-4-hydroxy-3-methylbut-2-enyl diphosphate + 2 reduced [2Fe-2S]-[ferredoxin] + 2 H(+) [RHEA:24825]

Pathway: isopentenyl diphosphate biosynthesis via DXP pathway (isoprenoid biosynthesis) in Jejuibacter calystegiae.
